MapMan bin: Amino acid metabolism > degradation > aromatic amino acid > tyrosine > tyrosine aminotransferase (TAT)
Species: Zostera marina
Database: MapMan bin assignment (PLAZA 5.0)
Identifier: 4.2.8.4.1
Parent bin: Amino acid metabolism > degradation > aromatic amino acid > tyrosine

Genes assigned to this bin (5):
Zosma01g08310, Zosma01g32610, Zosma02g13200, Zosma19g00360, Zosma297g00020
